Galactose metabolism in Bifidobacterium pseudocatenulatum ERR1022356
Subsystem of AGORA2 Bifidobacterium pseudocatenulatum ERR1022356, a genome-scale metabolic model of Bifidobacterium pseudocatenulatum ERR1022356, version 2.01. It holds 6 reactions and 17 genes.

1. b-galactosidase (LACZ), EC 3.2.1.23
   H2O + Lactose => D-Galactose + D-glucose  (cytosol)
   Genes: ERR1022356.contigs.RAST.CDS.62 or ERR1022356.contigs.RAST.CDS.2027 or ERR1022356.contigs.RAST.CDS.28 or ERR1022356.contigs.RAST.CDS.37 or ERR1022356.contigs.RAST.CDS.209 or ERR1022356.contigs.RAST.CDS.528 or ERR1022356.contigs.RAST.CDS.212 or ERR1022356.contigs.RAST.CDS.391 or ERR1022356.contigs.RAST.CDS.1598 or ERR1022356.contigs.RAST.CDS.125 or ERR1022356.contigs.RAST.CDS.621
   MetaNetX MNXR93705

2. Galactokinase (GALK), EC 2.7.1.6
   ATP + D-Galactose => ADP + D-galactopyranose 1-phosphate + H+  (cytosol)
   Genes: ERR1022356.contigs.RAST.CDS.259
   MetaNetX MNXR32659

3. Galactose-1-Phosphate Uridylyltransferase (GALT), EC 2.7.7.10, 2.7.7.64
   D-galactopyranose 1-phosphate + H+ + UTP <=> Diphosphate + UDP-D-galactose(2-)  (cytosol)
   Genes: ERR1022356.contigs.RAST.CDS.260
   Rhea 14212; KEGG R00502; MetaNetX MNXR100014

4. UDPglucose 4-Epimerase (UDPG4E), EC 5.1.3.2
   UDPglucose <=> UDP-D-galactose(2-)  (cytosol)
   Genes: ERR1022356.contigs.RAST.CDS.407 or ERR1022356.contigs.RAST.CDS.1694 or ERR1022356.contigs.RAST.CDS.1692
   KEGG R00291; MetaNetX MNXR105057

5. UDPglucose-Hexose-1-Phosphate Uridylyltransferase (UGLT), EC 2.7.7.12
   D-galactopyranose 1-phosphate + UDPglucose <=> D-Glucose 1-phosphate + UDP-D-galactose(2-)  (cytosol)
   KEGG R00955; MetaNetX MNXR105090

6. UTP-Glucose-1-Phosphate Uridylyltransferase (GALU), EC 2.7.7.9
   D-Glucose 1-phosphate + H+ + UTP <=> Diphosphate + UDPglucose  (cytosol)
   Genes: ERR1022356.contigs.RAST.CDS.1008
   MetaNetX MNXR69105

Genes: ERR1022356.contigs.RAST.CDS.259, ERR1022356.contigs.RAST.CDS.260, ERR1022356.contigs.RAST.CDS.1008, ERR1022356.contigs.RAST.CDS.62, ERR1022356.contigs.RAST.CDS.2027, ERR1022356.contigs.RAST.CDS.28, ERR1022356.contigs.RAST.CDS.37, ERR1022356.contigs.RAST.CDS.209, ERR1022356.contigs.RAST.CDS.528, ERR1022356.contigs.RAST.CDS.212, ERR1022356.contigs.RAST.CDS.391, ERR1022356.contigs.RAST.CDS.1598, ERR1022356.contigs.RAST.CDS.125, ERR1022356.contigs.RAST.CDS.621, ERR1022356.contigs.RAST.CDS.407, ERR1022356.contigs.RAST.CDS.1694, ERR1022356.contigs.RAST.CDS.1692